DUMP biosynthesis in Pseudoalteromonas porphyrae

Class: Pyrimidine metabolism. Proteins placed by automatic annotation (unreviewed entries).

Sub-pathway: dUMP from dCTP (dUTP route)
Step 1 of 2: dCTP deaminase (EC 3.5.4.13). Genes: dcd (ADS77_17925, A0A0N1MS47)
  dCTP + H2O + H(+) = dUTP + NH4(+) [RHEA:22680]
